One subsystem of EMBL GEMs Nitratireductor pacificus pht 3B, a genome-scale metabolic model of Nitratireductor pacificus pht 3B: 11 reactions and 10 genes.
The model file names no subsystems; reactions are grouped by the subsystem or pathway that their identifiers have in BiGG, VMH, KEGG or MetaCyc, so a group may be only a fragment of its pathway.

reaction | equation | compartment | EC | gene rule | PMID
3-deoxy -D-manno-octulosonic -acid 8-phosphate synthase | D-Arabinose 5-phosphate + H2O + Phosphoenolpyruvate => 3-Deoxy-D-manno-octulosonate 8-phosphate + Phosphate | cytosol | 2.5.1.55 | WP_008597508.1 | -
3-deoxy-manno-octulosonate-8-phosphatase | H2O + 3-Deoxy-D-manno-octulosonate 8-phosphate => 3-Deoxy-D-manno-2-octulosonate + Phosphate | cytosol | 3.1.3.45 | - | -
3-deoxy-manno-octulosonate cytidylyltransferase | CTP + 3-Deoxy-D-manno-2-octulosonate => CMP-3-deoxy-D-manno-octulosonate + Diphosphate | cytosol | 2.7.7.38 | WP_040677203.1 | -
3-deoxy-D-manno-octulosonic acid transferase | CMP-3-deoxy-D-manno-octulosonate + 2,3,2'3'-Tetrakis(beta-hydroxymyristoyl)-D-glucosaminyl-1,6-beta-D-glucosamine 1,4'-bisphosphate => CMP + H+ + KDO-lipid IV(A) | cytosol | 2.4.99.12 | WP_008598324.1 | -
3-deoxy-D-manno-octulosonic acid transferase | CMP-3-deoxy-D-manno-octulosonate + KDO-lipid IV(A) => CMP + H+ + KDO(2)-lipid IV(A) | cytosol | 2.4.99.13 | WP_008598324.1 | -
UDP-N-acetylglucosamine acyltransferase | (R)-3-Hydroxytetradecanoyl-[acyl-carrier protein] + UDP-N-acetyl-D-glucosamine <=> Acyl carrier protein + UDP-3-O-(3-hydroxytetradecanoyl)-N-acetylglucosamine | cytosol | 2.3.1.129 | WP_008595591.1 or (WP_008594361.1 and WP_008595591.1) | -
UDP-3-O-acetylglucosamine deacetylase | H2O + UDP-3-O-(3-hydroxytetradecanoyl)-N-acetylglucosamine => Acetate + UDP-3-O-(3-hydroxytetradecanoyl)-D-glucosamine | cytosol | 3.5.1.108 | WP_008592993.1 | -
UDP-3-O-(3-hydroxymyristoyl)glucosamine acyltransferase | (R)-3-Hydroxytetradecanoyl-[acyl-carrier protein] + UDP-3-O-(3-hydroxytetradecanoyl)-D-glucosamine => Acyl carrier protein + H+ + UDP-2,3-bis(3-hydroxytetradecanoyl)glucosamine | cytosol | 2.3.1.191 | WP_008595595.1 | -
Lipid A disaccaride synthase | 2,3-Bis(3-hydroxytetradecanoyl)-beta-D-glucosaminyl 1-phosphate + UDP-2,3-bis(3-hydroxytetradecanoyl)glucosamine => H+ + Lipid A Disaccharide + UDP | cytosol | 2.4.1.182 | WP_008595586.1 | -
Tetraacyldisaccharide 4'kinase | ATP + Lipid A Disaccharide => ADP + H+ + 2,3,2'3'-Tetrakis(beta-hydroxymyristoyl)-D-glucosaminyl-1,6-beta-D-glucosamine 1,4'-bisphosphate | cytosol | 2.7.1.130 | WP_008598323.1 | -
UDP-sugar hydrolase | H2O + UDP-2,3-bis(3-hydroxytetradecanoyl)glucosamine => 2 H+ + 2,3-Bis(3-hydroxytetradecanoyl)-beta-D-glucosaminyl 1-phosphate + UMP | cytosol | 3.6.1.54 | WP_040678158.1 | -

Subsystem: Lipopolysaccharide Biosynthesis / Recycling